Organism: Mus musculus (translated from human by orthology)
Evidence: text mining, prediction, high-throughput screens or automatic expansion of pathway diagrams; not curated as such by hand

Text-mined or predicted regulation:
1. Transcription factors without a cited paper, each regulates transcription of [this gene product]: Cebpa [HOCOMOCO, PAZAR, DoRothEA confidence C]; E2f4, Esr1, Ets1, Stat1, Tfap2c [PAZAR, DoRothEA confidence D]

Target: Gapdhs
Identifier: S4R2G5